Regulon: Manes.12G108500 targets
Species: Manihot esculenta
Database: PlantRegMap
Method: promoter motif matches that lie in conserved elements or pass the FunTFBS conservation filter

Targets with a functional binding site (FunTFBS) (6):
Manes.01G256100, Manes.03G064400, Manes.04G002700, Manes.05G033700, Manes.06G087100, Manes.16G013900

Targets with a motif in a conserved element (11):
Manes.01G034100, Manes.01G153900, Manes.02G063300, Manes.02G112900, Manes.03G199300, Manes.04G119000, Manes.08G048500, Manes.09G028500, Manes.09G099400, Manes.11G010800, Manes.15G056800
